Organism: Phyllostachys edulis
Source: MapMan bin assignment (PLAZA 5.0)

Genes assigned to this bin (1):
- PH02Gene49486

MapMan bin: RNA biosynthesis > RNA polymerase II-dependent transcription > transcription elongation > PAF1C transcription initiation and elongation complex > component CDC73/PHP
Identifier: 15.3.5.1.5
Parent bin: RNA biosynthesis > RNA polymerase II-dependent transcription > transcription elongation > PAF1C transcription initiation and elongation complex
